Organism: Vagococcus teuberi. Proteins placed by automatic annotation (unreviewed entries).

Sub-pathway: N-formimidoyl-L-glutamate from L-histidine
Step 1 of 3: histidine ammonia-lyase (EC 4.3.1.3). Genes: hutH (BHY08_07550, A0A1J0A6Y7)
  L-histidine = trans-urocanate + NH4(+) [RHEA:21232]
Step 2 of 3: urocanate hydratase (EC 4.2.1.49). Genes: BHY08_07530 (A0A1J0A6Y8)
  4-imidazolone-5-propanoate = trans-urocanate + H2O [RHEA:13101]
Step 3 of 3: imidazolonepropionase (EC 3.5.2.7). Genes: hutI (BHY08_07535, A0A1J0A6X4)
  4-imidazolone-5-propanoate + H2O = N-formimidoyl-L-glutamate [RHEA:23660]

Not placed at a step:
Other members. Genes: BHY08_07575 (A0A1J0A6Y3)

Pathway: L-histidine degradation into L-glutamate (amino-acid degradation) in Vagococcus teuberi.
